# Cell division > DNA replication > elongation > DNA-tracking platform > sliding clamp protein (PCNA)

Organism: Spirodela polyrhiza
Source: MapMan bin assignment (MapMan store resource 545)

Genes assigned to this bin (1):
- spipo6g0076000

Identifier: 13.1.3.4.1
Parent bin: Cell division > DNA replication > elongation > DNA-tracking platform
